Organism: Trifolium pratense
Source: MapMan bin assignment (PLAZA 5.0)

Genes assigned to this bin (4):
TPR.G20753, TPR.G36214, TPR.G30192, TPR.G20312

MapMan bin: RNA biosynthesis > RNA polymerase II-dependent transcription > transcription co-activation > TFIId complex > component TAF11
Identifier: 15.3.4.2.7
Parent bin: RNA biosynthesis > RNA polymerase II-dependent transcription > transcription co-activation > TFIId complex
